# Nutrient uptake > nitrogen assimilation > nitrate uptake system > regulatory factor (NRT3)

Organism: Erigeron canadensis
Source: MapMan bin assignment (PLAZA 5.0)

Genes assigned to this bin (3):
- ECA246G4669
- ECA232G3817
- ECA232G2306

Identifier: 25.1.2.6
Parent bin: Nutrient uptake > nitrogen assimilation > nitrate uptake system
